A KEGG organism pathway
Organism: Spiroplasma phoeniceum (Prokaryotes > Bacteria > Mycoplasmatota > Spiroplasma)
The steps and any description are KEGG's general ones. This genome's genes are matched to them by orthology.

[Reactions]
- Glycine <=> L-Serine. 5,10-Methylenetetrahydrofolate + Glycine + H2O <=> Tetrahydrofolate + L-Serine (R00945, EC 2.1.2.1). Catalysed by glycine hydroxymethyltransferase: SDAV_002177.
- 2-Phospho-D-glycerate <=> 3-Phospho-D-glycerate (R01518, EC 5.4.2.12). Catalysed by 2,3-bisphosphoglycerate-independent phosphoglycerate mutase: SDAV_00677.

Name of this pathway: Glycine, serine and threonine metabolism - Spiroplasma phoeniceum
KEGG pathway sphh00260
Class: Metabolism > Amino acid metabolism
